IMP biosynthesis via de novo pathway in Anaerostipes caccae L1-92

Class: Purine metabolism. Proteins placed by automatic annotation (unreviewed entries).

Sub-pathway: N(1)-(5-phospho-D-ribosyl)glycinamide from 5-phospho-alpha-D-ribose 1-diphosphate
Step 1 of 2: amidophosphoribosyltransferase (EC 2.4.2.14). Genes: purF (ANACAC_01059, B0MBN8), ANACAC_02237 (B0MFY7)
  5-phospho-beta-D-ribosylamine + L-glutamate + diphosphate = 5-phospho-alpha-D-ribose 1-diphosphate + L-glutamine + H2O [RHEA:14905]
Step 2 of 2: phosphoribosylamine--glycine ligase (EC 6.3.4.13). Genes: purD (ANACAC_02766, B0MGP7)
  5-phospho-beta-D-ribosylamine + glycine + ATP = N(1)-(5-phospho-beta-D-ribosyl)glycinamide + ADP + phosphate + H(+) [RHEA:17453]

Sub-pathway: N(2)-formyl-N(1)-(5-phospho-D-ribosyl)glycinamide from N(1)-(5-phospho-D-ribosyl)glycinamide (10-formyl THF route)
Step 1 of 1: phosphoribosylglycinamide formyltransferase 1 (EC 2.1.2.2). Genes: purN (ANACAC_02767, B0MGP8)
  N(1)-(5-phospho-beta-D-ribosyl)glycinamide + (6R)-10-formyltetrahydrofolate = N(2)-formyl-N(1)-(5-phospho-beta-D-ribosyl)glycinamide + (6S)-5,6,7,8-tetrahydrofolate + H(+) [RHEA:15053]

Sub-pathway: 5-amino-1-(5-phospho-D-ribosyl)imidazole from N(2)-formyl-N(1)-(5-phospho-D-ribosyl)glycinamide
Step 2 of 2: phosphoribosylformylglycinamidine cyclo-ligase (EC 6.3.3.1). Genes: purM (ANACAC_02768, B0MGP9)
  2-formamido-N(1)-(5-O-phospho-beta-D-ribosyl)acetamidine + ATP = 5-amino-1-(5-phospho-beta-D-ribosyl)imidazole + ADP + phosphate + H(+) [RHEA:23032]

Sub-pathway: 5-amino-1-(5-phospho-D-ribosyl)imidazole-4-carboxylate from 5-amino-1-(5-phospho-D-ribosyl)imidazole (N5-CAIR route)
Step 2 of 2: 5-(carboxyamino)imidazole ribonucleotide mutase (EC 5.4.99.18). Genes: purE (ANACAC_02770, B0MGQ1)
  5-carboxyamino-1-(5-phospho-D-ribosyl)imidazole + H(+) = 5-amino-1-(5-phospho-D-ribosyl)imidazole-4-carboxylate [RHEA:13193]

Sub-pathway: 5-amino-1-(5-phospho-D-ribosyl)imidazole-4-carboxamide from 5-amino-1-(5-phospho-D-ribosyl)imidazole-4-carboxylate
Step 1 of 2: phosphoribosylaminoimidazolesuccinocarboxamide synthase (EC 6.3.2.6). Genes: purC (ANACAC_01060, B0MBN9)
  5-amino-1-(5-phospho-D-ribosyl)imidazole-4-carboxylate + L-aspartate + ATP = (2S)-2-[5-amino-1-(5-phospho-beta-D-ribosyl)imidazole-4-carboxamido]succinate + ADP + phosphate + 2 H(+) [RHEA:22628]
Step 2 of 2: adenylosuccinate lyase (EC 4.3.2.2). Genes: purB (ANACAC_01058, B0MBN7)
  N(6)-(1,2-dicarboxyethyl)-AMP = fumarate + AMP [RHEA:16853]
  (2S)-2-[5-amino-1-(5-phospho-beta-D-ribosyl)imidazole-4-carboxamido]succinate = 5-amino-1-(5-phospho-beta-D-ribosyl)imidazole-4-carboxamide + fumarate [RHEA:23920]
